1,4-dihydroxy-2-naphthoate biosynthesis in Pseudonocardia broussonetiae

Class: Quinol/quinone metabolism. Proteins placed by automatic annotation (unreviewed entries).

Sub-pathway: 1,4-dihydroxy-2-naphthoate from chorismate
Step 2 of 7: 2-succinyl-5-enolpyruvyl-6-hydroxy-3-cyclohexene-1-carboxylic-acid synthase (EC 2.2.1.9). Genes: menD (HOP40_11485, A0A6M6JIS7)
  isochorismate + 2-oxoglutarate + H(+) = 5-enolpyruvoyl-6-hydroxy-2-succinyl-cyclohex-3-ene-1-carboxylate + CO2 [RHEA:25593]
Step 4 of 7: o-succinylbenzoate synthase (EC 4.2.1.113). Genes: menC (HOP40_00190, A0A6M6J9Z1)
  (1R,6R)-6-hydroxy-2-succinyl-cyclohexa-2,4-diene-1-carboxylate = 2-succinylbenzoate + H2O [RHEA:10196]
Step 6 of 7: 1,4-dihydroxy-2-naphthoyl-CoA synthase (EC 4.1.3.36). Genes: menB (HOP40_11355, A0A6M6JEF8), menB (HOP40_22650, A0A6M6JUW6)
  2-succinylbenzoyl-CoA + H(+) = 1,4-dihydroxy-2-naphthoyl-CoA + H2O [RHEA:26562]
